Pathway: Porphyrin metabolism - Pseudomonas rhizophila
KEGG pathway prhz00860
Organism: Pseudomonas rhizophila (Prokaryotes > Bacteria > other Gammaproteobacteria > Pseudomonas)
Genes are placed on KEGG's reference pathway by orthology. The organism may not use every step.
Class: Metabolism > Metabolism of cofactors and vitamins

Cobalamin biosynthesis, cobyrinate a,c-diamide => cobalamin (module M00122, complete in this genome)
1) Cob(II)yrinate a,c diamide => Adenosyl cobyrinate a,c diamide. 2 ATP + 2 Cob(II)yrinate a,c diamide + [Reduced NADPH---hemoprotein reductase] <=> 2 Triphosphate + 2 Adenosyl cobyrinate a,c diamide + [Oxidized NADPH---hemoprotein reductase] (R12184, EC 2.5.1.17). Catalysed by cob(I)alamin adenosyltransferase: CRX69_09860; cob(I)alamin adenosyltransferase: cobO (CRX69_06265).
2) Adenosyl cobyrinate a,c diamide => Adenosyl cobyrinate hexaamide. Adenosyl cobyrinate a,c diamide + 4 L-Glutamine + 4 ATP + 4 H2O <=> Adenosyl cobyrinate hexaamide + 4 L-Glutamate + 4 Orthophosphate + 4 ADP (R05225, EC 6.3.5.10). Catalysed by adenosylcobyric acid synthase: CRX69_06290.
3) Adenosyl cobyrinate hexaamide => Adenosyl cobinamide. ATP + Adenosyl cobyrinate hexaamide + (R)-1-Aminopropan-2-ol <=> ADP + Orthophosphate + Adenosyl cobinamide (R07302, EC 6.3.1.10). Catalysed by cobalamin biosynthesis protein CobC: CRX69_06285; adenosylcobinamide-phosphate synthase: CRX69_06280.
4) Adenosyl cobinamide => Adenosyl cobinamide phosphate. Adenosyl cobinamide + ATP <=> Adenosyl cobinamide phosphate + ADP (R05221, EC 2.7.1.156). Catalysed by adenosylcobinamide kinase / adenosylcobinamide-phosphate guanylyltransferase: CRX69_06295. Alternatively: Adenosyl cobinamide + GTP <=> Adenosyl cobinamide phosphate + GDP (R06558, EC 2.7.1.156). Catalysed by adenosylcobinamide kinase / adenosylcobinamide-phosphate guanylyltransferase: CRX69_06295.
Alternative to steps 3-4: Adenosyl cobyrinate hexaamide => Adenosyl cobinamide phosphate. Adenosyl cobyrinate hexaamide + D-1-Aminopropan-2-ol O-phosphate + ATP <=> Adenosyl cobinamide phosphate + ADP + Orthophosphate (R06529, EC 6.3.1.10). Catalysed by cobalamin biosynthesis protein CobC: CRX69_06285; adenosylcobinamide-phosphate synthase: CRX69_06280.
5) Adenosyl cobinamide phosphate => Adenosine-GDP-cobinamide. Adenosyl cobinamide phosphate + GTP <=> Adenosine-GDP-cobinamide + Diphosphate (R05222, EC 2.7.7.62). Catalysed by adenosylcobinamide kinase / adenosylcobinamide-phosphate guanylyltransferase: CRX69_06295.
6) New starting compound: Dimethylbenzimidazole => N1-(5-Phospho-alpha-D-ribosyl)-5,6-dimethylbenzimidazole. Nicotinate D-ribonucleotide + Dimethylbenzimidazole <=> Nicotinate + N1-(5-Phospho-alpha-D-ribosyl)-5,6-dimethylbenzimidazole + H+ (R04148, EC 2.4.2.21). Catalysed by nicotinate-nucleotide--dimethylbenzimidazole phosphoribosyltransferase: cobT (CRX69_06300).
7) N1-(5-Phospho-alpha-D-ribosyl)-5,6-dimethylbenzimidazole => alpha-Ribazole. N1-(5-Phospho-alpha-D-ribosyl)-5,6-dimethylbenzimidazole + H2O <=> alpha-Ribazole + Orthophosphate (R04594, EC 3.1.3.73). Catalysed by alpha-ribazole phosphatase: CRX69_06305.
8) Adenosine-GDP-cobinamide + alpha-Ribazole => Cobamide coenzyme. Cobamide coenzyme + GMP <=> Adenosine-GDP-cobinamide + alpha-Ribazole (R05223, EC 2.7.8.26). Catalysed by adenosylcobinamide-GDP ribazoletransferase: CRX69_06310.

Cobalamin biosynthesis, anaerobic, uroporphyrinogen III => sirohydrochlorin => cobyrinate a,c-diamide (module M00924, partly present)
1) Uroporphyrinogen III => Precorrin 2. 2 S-Adenosyl-L-methionine + Uroporphyrinogen III <=> 2 S-Adenosyl-L-homocysteine + Precorrin 2 (R03194, EC 2.1.1.107). Catalysed by uroporphyrin-III C-methyltransferase / precorrin-2 dehydrogenase / sirohydrochlorin ferrochelatase: cobA (CRX69_15415); uroporphyrin-III C-methyltransferase: cobA (CRX69_13655), cobA (CRX69_16665); uroporphyrin-III C-methyltransferase: CRX69_00465.
2) Precorrin 2 => Sirohydrochlorin. Precorrin 2 + NAD+ <=> Sirohydrochlorin + NADH + H+ (R03947, EC 1.3.1.76). Catalysed by uroporphyrin-III C-methyltransferase / precorrin-2 dehydrogenase / sirohydrochlorin ferrochelatase: cobA.
3) Sirohydrochlorin => Cobalt-sirohydrochlorin. Reaction R05807. No gene is listed for this step.
4) Cobalt-sirohydrochlorin => Cobalt-factor III. Cobalt-sirohydrochlorin + S-Adenosyl-L-methionine <=> Cobalt-factor III + S-Adenosyl-L-homocysteine (R05808, EC 2.1.1.151). Catalysed by precorrin-2/cobalt-factor-2 C20-methyltransferase: CRX69_02575.
5) Cobalt-factor III => Cobalt-precorrin 4. S-Adenosyl-L-methionine + Cobalt-factor III + Reduced acceptor <=> S-Adenosyl-L-homocysteine + Cobalt-precorrin 4 + Acceptor (R11580, EC 2.1.1.272). Catalysed by cobalt-precorrin 5A hydrolase / cobalt-factor III methyltransferase / precorrin-3B C17-methyltransferase: cobJ (CRX69_02580).
6) Cobalt-precorrin 4 => Cobalt-precorrin 5A. Cobalt-precorrin 4 + S-Adenosyl-L-methionine <=> Cobalt-precorrin 5A + S-Adenosyl-L-homocysteine (R05810, EC 2.1.1.271). Catalysed by precorrin-4/cobalt-precorrin-4 C11-methyltransferase: cobM (CRX69_19265).
7) Cobalt-precorrin 5A => Cobalt-precorrin 5B. Cobalt-precorrin 5A + H2O <=> Cobalt-precorrin 5B + Acetaldehyde (R07772, EC 3.7.1.12). Catalysed by cobalt-precorrin 5A hydrolase: CRX69_19270; cobalt-precorrin 5A hydrolase / cobalt-factor III methyltransferase / precorrin-3B C17-methyltransferase: cobJ.
8) Cobalt-precorrin 5B => Cobalt-precorrin 6. Cobalt-precorrin 5B + S-Adenosyl-L-methionine <=> Cobalt-precorrin 6 + S-Adenosyl-L-homocysteine (R07773, EC 2.1.1.195). Catalysed by cobalt-precorrin-5B (C1)-methyltransferase: CRX69_02550.
9) Cobalt-precorrin 6 => Cobalt-dihydro-precorrin 6. Cobalt-precorrin 6 + NADH + H+ <=> Cobalt-dihydro-precorrin 6 + NAD+ (R05812, EC 1.3.1.106). Catalysed by precorrin-6A/cobalt-precorrin-6A reductase: CRX69_02545.
10) Cobalt-dihydro-precorrin 6 => Cobalt-precorrin 7. Cobalt-dihydro-precorrin 6 + S-Adenosyl-L-methionine <=> Cobalt-precorrin 7 + S-Adenosyl-L-homocysteine + CO2 (R07774, EC 2.1.1.196). Catalysed by precorrin-6B C5,15-methyltransferase / cobalt-precorrin-6B C5,C15-methyltransferase: CRX69_02555.
11) Cobalt-precorrin 7 => Cobalt-precorrin 8. Cobalt-precorrin 7 + S-Adenosyl-L-methionine <=> Cobalt-precorrin 8 + S-Adenosyl-L-homocysteine (R07775, EC 2.1.1.289). Catalysed by precorrin-6B C5,15-methyltransferase / cobalt-precorrin-6B C5,C15-methyltransferase: CRX69_02555.
12) Cobalt-precorrin 8 <=> Cobyrinate (R05814, EC 5.4.99.60). Catalysed by precorrin-8X/cobalt-precorrin-8 methylmutase: CRX69_02570.
13) Cobyrinate => Cob(II)yrinate a,c diamide. Cobyrinate + 2 L-Glutamine + 2 ATP + 2 H2O <=> Cob(II)yrinate a,c diamide + 2 L-Glutamate + 2 ADP + 2 Orthophosphate (R05815, EC 6.3.5.11). Catalysed by cobyrinic acid a,c-diamide synthase: CRX69_06270.

Cobalamin biosynthesis, aerobic, uroporphyrinogen III => precorrin 2 => cobyrinate a,c-diamide (module M00925, partly present)
1) Uroporphyrinogen III => Precorrin 2. Reaction R03194 (cobA, CRX69_00465), as in step 1 of module M00924.
2) Precorrin 2 => Precorrin 3A. S-Adenosyl-L-methionine + Precorrin 2 <=> S-Adenosyl-L-homocysteine + Precorrin 3A + H+ (R03948, EC 2.1.1.130). Catalysed by precorrin-2/cobalt-factor-2 C20-methyltransferase: CRX69_02575.
3) Precorrin 3A => Precorrin 3B. Precorrin 3A + Oxygen + NADH + H+ <=> Precorrin 3B + NAD+ + H2O (R05217, EC 1.14.13.83). Catalysed by precorrin-3B synthase: cobG (CRX69_02565).
4) Precorrin 3B => Precorrin 4. S-Adenosyl-L-methionine + Precorrin 3B <=> S-Adenosyl-L-homocysteine + Precorrin 4 (R05180, EC 2.1.1.131). Catalysed by cobalt-precorrin 5A hydrolase / cobalt-factor III methyltransferase / precorrin-3B C17-methyltransferase: cobJ.
5) Precorrin 4 => Precorrin 5. S-Adenosyl-L-methionine + Precorrin 4 <=> S-Adenosyl-L-homocysteine + Precorrin 5 (R05181, EC 2.1.1.133). Catalysed by precorrin-4/cobalt-precorrin-4 C11-methyltransferase: cobM.
6) Precorrin 5 => Precorrin 6X. Precorrin 6X + Acetate + S-Adenosyl-L-homocysteine <=> Precorrin 5 + S-Adenosyl-L-methionine + H2O (R05219, EC 2.1.1.152). Catalysed by precorrin-6A synthase: CRX69_15140.
7) Precorrin 6X => Precorrin 6Y. Precorrin 6Y + NADP+ <=> Precorrin 6X + NADPH + H+ (R05150, EC 1.3.1.54). Catalysed by precorrin-6A/cobalt-precorrin-6A reductase: CRX69_02545.
8) Precorrin 6Y => Precorrin 8X. 2 S-Adenosyl-L-methionine + Precorrin 6Y <=> 2 S-Adenosyl-L-homocysteine + Precorrin 8X + CO2 (R05149, EC 2.1.1.132). Catalysed by precorrin-6B C5,15-methyltransferase / cobalt-precorrin-6B C5,C15-methyltransferase: CRX69_02555.
9) Precorrin 8X <=> Hydrogenobyrinate (R05177, EC 5.4.99.61). Catalysed by precorrin-8X/cobalt-precorrin-8 methylmutase: CRX69_02570.
10) Hydrogenobyrinate => Hydrogenobyrinate a,c diamide. Hydrogenobyrinate + 2 L-Glutamine + 2 ATP + 2 H2O <=> Hydrogenobyrinate a,c diamide + 2 Orthophosphate + 2 L-Glutamate + 2 ADP (R05224, EC 6.3.5.9). Catalysed by cobyrinic acid a,c-diamide synthase: CRX69_06270.
11) Hydrogenobyrinate a,c diamide => Cob(II)yrinate a,c diamide. Hydrogenobyrinate a,c diamide + Cobalt ion + ATP + H2O <=> Cob(II)yrinate a,c diamide + Orthophosphate + ADP + H+ (R05227, EC 6.6.1.2). Catalysed by cobaltochelatase CobN: CRX69_19290.

Heme biosynthesis, plants and bacteria, glutamate => heme (module M00121, partly present)
1) L-Glutamate => L-Glutamyl-tRNA(Glu). tRNA(Glu) + L-Glutamate + ATP <=> L-Glutamyl-tRNA(Glu) + Diphosphate + AMP (R05578, EC 6.1.1.17). Catalysed by glutamyl-tRNA synthetase: CRX69_14330.
2) L-Glutamyl-tRNA(Glu) => (S)-4-Amino-5-oxopentanoate. L-Glutamyl-tRNA(Glu) + NADPH + H+ <=> (S)-4-Amino-5-oxopentanoate + tRNA(Glu) + NADP+ (R04109, EC 1.2.1.70). Catalysed by glutamyl-tRNA reductase: CRX69_22535.
3) (S)-4-Amino-5-oxopentanoate => 5-Aminolevulinate. 5-Aminolevulinate <=> (S)-4-Amino-5-oxopentanoate (R02272, EC 5.4.3.8). Catalysed by glutamate-1-semialdehyde 2,1-aminomutase: hemL (CRX69_07680).
4) 5-Aminolevulinate => Porphobilinogen. 2 5-Aminolevulinate <=> Porphobilinogen + 2 H2O (R00036, EC 4.2.1.24). Catalysed by porphobilinogen synthase: CRX69_00565, CRX69_18870.
5) Porphobilinogen => Hydroxymethylbilane. 4 Porphobilinogen + H2O <=> Hydroxymethylbilane + 4 Ammonia (R00084, EC 2.5.1.61). Catalysed by hydroxymethylbilane synthase: CRX69_00460.
6) Hydroxymethylbilane => Uroporphyrinogen III. Reaction R03165. No gene is listed for this step.
7) Uroporphyrinogen III => Coproporphyrinogen III. Uroporphyrinogen III <=> Coproporphyrinogen III + 4 CO2 (R03197, EC 4.1.1.37). Catalysed by uroporphyrinogen decarboxylase: CRX69_01385.
8) Coproporphyrinogen III => Protoporphyrinogen IX. Coproporphyrinogen III + Oxygen <=> Protoporphyrinogen IX + 2 CO2 + 2 H2O (R03220, EC 1.3.3.3). Catalysed by coproporphyrinogen III oxidase: CRX69_26655. Alternatively: Coproporphyrinogen III + 2 S-Adenosyl-L-methionine <=> Protoporphyrinogen IX + 2 CO2 + 2 L-Methionine + 2 5'-Deoxyadenosine (R06895, EC 1.3.98.3). Catalysed by oxygen-independent coproporphyrinogen III oxidase: hemN (CRX69_13845), CRX69_16390, hemN (CRX69_16395).
9) Protoporphyrinogen IX => Protoporphyrin. Protoporphyrinogen IX + 3 Acceptor <=> Protoporphyrin + 3 Reduced acceptor (R12605, EC 1.3.99.-). Catalysed by protoporphyrinogen IX oxidase: CRX69_23720.
10) Protoporphyrin => Heme. Protoporphyrin + Fe2+ <=> Heme + 2 H+ (R00310, EC 4.98.1.1). Catalysed by protoporphyrin/coproporphyrin ferrochelatase: CRX69_22470.

Further reactions
Coproporphyrin III => Fe-coproporphyrin III. Fe-coproporphyrin III + 2 H+ <=> Coproporphyrin III + Fe2+ (R11329, EC 4.99.1.9). Catalysed by protoporphyrin/coproporphyrin ferrochelatase: CRX69_22470.
Sirohydrochlorin => Siroheme. Siroheme + 2 H+ <=> Fe2+ + Sirohydrochlorin (R02864, EC 4.99.1.4). Catalysed by uroporphyrin-III C-methyltransferase / precorrin-2 dehydrogenase / sirohydrochlorin ferrochelatase: cobA.
Siroheme => 12,18-Didecarboxysiroheme. Siroheme <=> 12,18-Didecarboxysiroheme + 2 CO2 (R12000, EC 4.1.1.111). Catalysed by siroheme decarboxylase: CRX69_16675, CRX69_16680, CRX69_16685, CRX69_16690.
Cob(I)yrinate a,c diamide => Adenosyl cobyrinate a,c diamide. Cob(I)yrinate a,c diamide + ATP <=> Adenosyl cobyrinate a,c diamide + Triphosphate (R05220, EC 2.5.1.17). Catalysed by cob(I)alamin adenosyltransferase: CRX69_09860; cob(I)alamin adenosyltransferase: cobO.
Uroporphyrinogen I => Coproporphyrinogen I. Uroporphyrinogen I <=> Coproporphyrinogen I + 4 CO2 (R04972, EC 4.1.1.37). Catalysed by uroporphyrinogen decarboxylase: CRX69_01385.
Protoporphyrin => Magnesium protoporphyrin. ATP + Protoporphyrin + Magnesium cation + H2O <=> ADP + Orthophosphate + Magnesium protoporphyrin + 2 H+ (R03877, EC 6.6.1.1). Catalysed by magnesium chelatase subunit I: CRX69_19295.
Fe2+ => Fe3+. Oxygen + 4 Fe2+ + 4 H+ <=> 4 Fe3+ + 2 H2O (R00078, EC 1.16.3.1). Catalysed by bacterioferritin: CRX69_02405, bfr (CRX69_07090), bfr (CRX69_10205).
Heme => Heme O. Heme + H2O + trans,trans-Farnesyl diphosphate <=> Heme O + Diphosphate (R07411, EC 2.5.1.141). Catalysed by heme o synthase: CRX69_26775, CRX69_08820.
Heme O => Heme A. Heme O + H2O + 2 Acceptor <=> Heme A + 2 Reduced acceptor (R07412, EC 1.17.99.9). Catalysed by heme a synthase: CRX69_26780.
Heme => Biliverdin-IX-delta + Fe2+. Heme + 3 Reduced acceptor + 3 Oxygen <=> Biliverdin-IX-delta + CO + Fe2+ + 3 Acceptor + 3 H2O (R11816, EC 1.14.99.58). Catalysed by heme oxygenase (biliverdin-IX-beta and delta-forming): CRX69_04535; heme oxygenase (biliverdin-IX-beta and delta-forming): CRX69_10300.
Heme => Biliverdin-IX-beta + Fe2+. Heme + 3 Reduced acceptor + 3 Oxygen <=> Biliverdin-IX-beta + CO + Fe2+ + 3 Acceptor + 3 H2O (R11817, EC 1.14.99.58). Catalysed by heme oxygenase (biliverdin-IX-beta and delta-forming): CRX69_04535; heme oxygenase (biliverdin-IX-beta and delta-forming): CRX69_10300.
Dihydro-heme d1 => Heme d1. Dihydro-heme d1 + Acceptor <=> Heme d1 + Reduced acceptor (R12698). Catalysed by dihydro-heme d1 dehydrogenase: CRX69_16660.
Cob(I)alamin => Cobamide coenzyme. ATP + Cob(I)alamin <=> Triphosphate + Cobamide coenzyme (R01492, EC 2.5.1.17). Catalysed by cob(I)alamin adenosyltransferase: CRX69_09860; cob(I)alamin adenosyltransferase: cobO.
Cobinamide => Adenosyl cobinamide. ATP + Cobinamide <=> Triphosphate + Adenosyl cobinamide (R07268, EC 2.5.1.17). Catalysed by cob(I)alamin adenosyltransferase: CRX69_09860; cob(I)alamin adenosyltransferase: cobO.

Modules complete in this genome
Cobalamin biosynthesis, cobyrinate a,c-diamide => cobalamin (M00122)
